Pathway: Bacterial invasion of epithelial cells - Coffea arabica (coffee)
KEGG pathway carb05100
Organism: Coffea arabica (coffee) (Eukaryotes > Plants > Eudicots > Madder family)
Projected from a reference pathway through KEGG orthologs, so not all of it need apply to this organism.
Only part of this genome's gene assignments is listed here.
Class: Human Diseases > Infectious disease: bacterial

[Genes]
  113712097: dynamin-2A [K01528; EC 3.6.5.5]
  140015566: dynamin-2A-like [K01528; EC 3.6.5.5]
  113734766: actin-related protein 2/3 complex subunit 4 isoform X2 [K05755]
  113691132: actin-related protein 2/3 complex subunit 1A isoform X3 [K05757]
  113710655: actin-related protein 2/3 complex subunit 2A [K05758]
  113734325: actin-related protein 2/3 complex subunit 2B-like [K05758]
  140014356: actin-related protein 2/3 complex subunit 2A-like [K05758]
  140014358: actin-related protein 2/3 complex subunit 2A-like [K05758]
  140014360: actin-related protein 2/3 complex subunit 2A-like [K05758]
  140014414: actin-related protein 2/3 complex subunit 2A-like [K05758]
